Ether lipid biosynthesis in Dicrurus megarhynchus

Class: Glycerolipid metabolism. Proteins placed by automatic annotation (unreviewed entries).

Member: alkylglycerone-phosphate synthase (EC 2.5.1.26). Genes: Agps_1 (DICMEG_R10061, A0A7L0A527), Agps_2 (DICMEG_R10062, A0A7L0A6M4), Agps_0 (DICMEG_R10060, A0A7L0A7F3)
  a long chain fatty alcohol + a 1-acylglycerone 3-phosphate = a 1-O-alkylglycerone 3-phosphate + a long-chain fatty acid + H(+) [RHEA:36171]
